Organism: Sus scrofa

Inferred computationally, by protein orthology, from the curated human pathway; names of forms and residue numbers follow that pathway's proteins.

Steps in order:

Step 1. Formation of Cyclin A:Cdk2 complexes
Equation: CDK2 + CCNA -> CCNA:CDK2
Location: cytosol
Where:
  CCNA = any of CCNA1, CCNA2
  CCNA:CDK2 = complex of CDK2, CCNA
References, PMID: 1312467
Followed by: step 2

Step 2. Translocation of Cyclin A:Cdk2 complexes to the nucleus
Equation: CCNA:CDK2 [cytosol] -> CCNA:CDK2 [nucleoplasm]
References, PMID: 11907280
Followed by: step 3, step 5, step 9

Step 3. Phosphorylation of Cyclin A:Cdk2 at Tyr 15
Equation: ATP + CCNA:CDK2 -> ADP + CCNA:p-Y15-CDK2
Location: nucleoplasm
Enzyme or catalyst: WEE1, protein tyrosine kinase activity (EC 2.7.10.2)
Activated by: CABLES1
Where:
  CCNA:p-Y15-CDK2 = complex of CCNA, p-Y15-CDK2
  p-Y15-CDK2: with O4'-phospho-L-tyrosine at 15
References, PMID: 1396589, 11585773
Followed by: step 4

Step 4. Cdc25A mediated dephosphorylation of Cyclin A:phospho-Cdk2
Equation: H2O + CCNA:p-Y15-CDK2 -> CCNA:CDK2 + Pi
Location: nucleoplasm
Enzyme or catalyst: Cdc25 A/B, phosphoprotein phosphatase activity (EC 3.1.3.55)
Where:
  Cdc25 A/B = any of CDC25A, CDC25B
References, PMID: 10454565
Followed by: step 5

Step 5. CAK-mediated phosphorylation of Cyclin A:Cdk2
Equation: ATP + CCNA:CDK2 -> ADP + CCNA:p-T160-CDK2
Location: nucleoplasm
Enzyme or catalyst: CAK, protein serine/threonine kinase activity (EC 2.7.11.-)
Where:
  CCNA:p-T160-CDK2 = complex of CCNA, p-T160-CDK2
  p-T160-CDK2: with O-phospho-L-threonine at 160
  CAK = complex of MNAT1, CCNH, CDK7
References, PMID: 7629134
Follows, from another pathway: Degradation of ubiquitinated p27/p21 by the 26S proteasome
Followed by: step 10, step 6
Leads on, in another pathway, to: CDKN1A (p21) prevents association of Cyclin A:Cdk2 with Cdh1; Association of Cyclin A:Cdk2 with Cdh1

Step 6. Phosphorylation of proteins involved in the G1/S transition by Cyclin A:Cdk2
Equation: ATP + FZR1,p-S795-RB1 -> ADP + p-FZR1,p-RB1
Location: nucleoplasm
Enzyme or catalyst: CCNA:p-T160-CDK2, cyclin-dependent protein serine/threonine kinase activity (EC 2.7.11.22)
Where:
  FZR1,p-S795-RB1 = any of FZR1, phospho-RB1 {O-phospho-L-serine at 795}
  p-FZR1,p-RB1 = any of p-FZR1, phospho-RB1 {O-phospho-L-serine at 795, O-phospho-L-serine at 230, O-phospho-L-serine at 249, O-phospho-L-threonine at 252, O-phospho-L-serine at 608, O-phospho-L-serine at 612, O-phospho-L-serine at 780, O-phospho-L-serine at 788, O-phospho-L-serine at 807, O-phospho-L-serine at 811, O-phospho-L-threonine at 356, O-phospho-L-threonine at 373, O-phospho-L-threonine at 821, O-phospho-L-threonine at 826}
  p-FZR1: with phosphorylated residue
References, PMID: 16582612, 10375532, 12730199, 10323868

Step 7. Translocation of p27 to the nucleoplasm
Equation: CDKN1B [cytosol] -> CDKN1B [nucleoplasm]
References, PMID: 9632134
Followed by: step 9
Leads on, in another pathway, to: Inactivation of Cyclin E:Cdk2 complexes by p27/p21

Step 8. Translocation of p21 to the nucleus
Equation: CDKN1A [cytosol] -> CDKN1A [nucleoplasm]
References, PMID: 9632134
Followed by: step 9
Leads on, in another pathway, to: Inactivation of Cyclin E:Cdk2 complexes by p27/p21

Step 9. Inactivation of Cyclin A:Cdk2 complexes by p27/p21
Equation: CCNA:CDK2 + p21,p27 -> Cyclin A:Cdk2:p21/p27 complex
Location: nucleoplasm
Enzyme or catalyst: p21,p27, cyclin-dependent protein serine/threonine kinase inhibitor activity
Where:
  p21,p27 = any of CDKN1A, CDKN1B
  Cyclin A:Cdk2:p21/p27 complex = complex of p21,p27, CCNA:CDK2
References, PMID: 8242751, 10323868, 7624798
Followed by: step 10
Leads on, in another pathway, to: CDKN1A (p21) prevents association of Cyclin A:Cdk2 with Cdh1; Cyclin E/A:Cdk2-mediated phosphorylation of p27/p21

Step 10. Cyclin A:Cdk2 mediated phosphorylation of p27/p21
Equation: ATP + Cyclin A:Cdk2:p21/p27 complex -> ADP + Cyclin A:Cdk2:phospho-p27/p21 complex
Location: nucleoplasm
Enzyme or catalyst: Cyclin A:Cdk2:p21/p27 complex, cyclin-dependent protein serine/threonine kinase activity (EC 2.7.11.22)
Where:
  Cyclin A:Cdk2:phospho-p27/p21 complex = complex of CCNA:CDK2, phospho-p27/p21
  phospho-p27/p21 = any of phospho-CDKN1B {O-phospho-L-threonine at 187}, phospho-CDKN1A {O-phospho-L-serine at 130}
References, PMID: 10323868, 11231585

Genes (sub-pathways included) (49): A0A286ZS34, ADRM1, CABLES1, CCNA1, CCNA2, CCND1, CCNE1, CCNE2, CCNH, CDC25A, CDC25B, CDK2, CDK4, CDK7, CDKN1A, CDKN1B, CKS1B, FZR1, MNAT1, PSMA3, PSMA6, PSMA7, PSMB1, PSMB2, PSMB3, PSMB7, PSMC1, PSMC2, PSMC3, PSMC4, PSMC6, PSMD1, PSMD11, PSMD12, PSMD13, PSMD14, PSMD2, PSMD3, PSMD6, PSMD7, PSMD8, PTK6, RB1, RPS27A, SKP1, SKP2, UBA52, UBC, WEE1

Name of the pathway: Cyclin A:Cdk2-associated events at S phase entry
Reactome R-SSC-69656; GO: positive regulation of DNA replication (GO:0045740)

Part of: S Phase
Sub-pathways:
- SCF(Skp2)-mediated degradation of p27/p21

References, PMID: 1396589, 11907280, 15014502, 7629134, 10454565, 11231585